485038 targets
Arabidopsis lyrata, PlantRegMap

Method: promoter scan with the factor's binding motif, no further support

Genes with the motif in their promoter (289):
926864, 911600, 487213, 484186, 471341, 900218, 492585, 937695, 493212, 938512, 920924, 930482, 315144, 471056, 482233, 895134, 940494, 482550, 933034, 944820, 926369, 894458, 952388, 490317, 949817,
895170, 472193, 352456, 928910, 481561, 928475, 326514, 904559, 948744, 482018, 949036, 941983, 948218, 474285, 329280, 477495, 473819, 479149, 948913, 917111, 952635, 485112, 941065, 493480, 937115,
475162, 491071, 899140, 941127, 938990, 897399, 918635, 943358, 939497, 317584, 327516, 489425, 327889, 927376, 347386, 947835, 333289, 486694, 930408, 895135, 933507, 491224, 952354, 478434, 933560,
887372, 319456, 337734, 902301, 315886, 471537, 485009, 920711, 912268, 949999, 912586, 493314, 487913, 907312, 349774, 907248, 896655, 914086, 477177, 917013, 496620, 348080, 950859, 329065, 915381,
897258, 911640, 486776, 950164, 484989, 474470, 894707, 493615, 944878, 318077, 493797, 343491, 940882, 941356, 489158, 490769, 327414, 475033, 936966, 918231, 487101, 893963, 887903, 491639, 490265,
479439, 330113, 474162, 483274, 477525, 907627, 937685, 929675, 336820, 343965, 945834, 947253, 912397, 485347, 490774, 929762, 887721, 491871, 951552, 918979, 480858, 894457, 926260, 946057, 482899,
482658, 337048, 915059, 927703, 493880, 945237, 906128, 946877, 911724, 491799, 493034, 920668, 947322, 931409, 909252, 470901, 934426, 920163, 941120, 480129, 915594, 930438, 931953, 924815, 477718,
923861, 923061, 947246, 319530, 927734, 487064, 476963, 352690, 481650, 471956, 496508, 931113, 497543, 924251, 473770, 913611, 474138, 918772, 890791, 476836, 349549, 896454, 315571, 477496, 891351,
901651, 907322, 490325, 942249, 948337, 480088, 908520, 950033, 475532, 489031, 476621, 927870, 487207, 950858, 486543, 887535, 311675, 489138, 948476, 939040, 933449, 895628, 335313, 928821, 926462,
930696, 482591, 942510, 473619, 925037, 932615, 355876, 913323, 487395, 901307, 949648, 485071, 477544, 948844, 484576, 905681, 943333, 496927, 942058, 895945, 470147, 947245, 895977, 944174, 311471,
934902, 918980, 470372, 903543, 497266, 479775, 935348, 936852, 476532, 920393, 945608, 486927, 915424, 472990, 943173, 495706, 949734, 495249, 915674, 899513, 888219, 477433, 497304, 350938, 897216,
322779, 359324, 942500, 483093, 900219, 922450, 891181, 483597, 946585, 330375, 905965, 479051, 922444, 338356
